Organism: Pseudoduganella violacea. Proteins placed by automatic annotation (unreviewed entries).

Member: tRNA (guanine(46)-N(7))-methyltransferase (EC 2.1.1.33). Genes: trmB (FHS03_002862, A0A7W5BAX3)
  guanosine(46) in tRNA + S-adenosyl-L-methionine = N(7)-methylguanosine(46) in tRNA + S-adenosyl-L-homocysteine [RHEA:42708]

Pathway: N(7)-methylguanine-tRNA biosynthesis (trna modification) in Pseudoduganella violacea.
